Pyridoxine 5'-phosphate biosynthesis in Thalassobius vesicularis

Class: Cofactor biosynthesis. Proteins placed by automatic annotation (unreviewed entries).

Sub-pathway: pyridoxine 5'-phosphate from D-erythrose 4-phosphate
Step 4 of 5: 4-hydroxythreonine-4-phosphate dehydrogenase (EC 1.1.1.262). Genes: pdxA (E7681_12350, A0A4S3M8X0)
  4-(phosphooxy)-L-threonine + NAD(+) = 3-amino-2-oxopropyl phosphate + CO2 + NADH [RHEA:32275]
Step 5 of 5: pyridoxine 5'-phosphate synthase (EC 2.6.99.2). Genes: pdxJ (E7681_16090, A0A4S3M700)
  3-amino-2-oxopropyl phosphate + 1-deoxy-D-xylulose 5-phosphate = pyridoxine 5'-phosphate + phosphate + 2 H2O + H(+) [RHEA:15265]
